Organism: Zostera marina
Source: MapMan bin assignment (PLAZA 5.0)

Genes assigned to this bin (1):
- Zosma04g24710

MapMan bin: Cell cycle organisation > DNA replication > elongation > DNA polymerase epsilon complex > catalytic component POL2/POLE1
Identifier: 13.2.3.3.1
Parent bin: Cell cycle organisation > DNA replication > elongation > DNA polymerase epsilon complex
